One subsystem of AGORA2 Helicobacter apodemus SCJK1, a genome-scale metabolic model of Helicobacter apodemus SCJK1, version 2.01: 3 reactions and 4 genes.
Reactions are grouped by the subsystem they have in other AGORA2 strains.

1. Alanyl Aminopeptidase (Cys-Gly), EC 3.4.11.1, 3.4.11.2, 3.4.11.23, 3.4.13.-, 3.4.13.18
   L-cysteinylglycine + Water -> L-cysteine + Glycine  (cytoplasm)
   Genes: CDV25_RS00365 or CDV25_RS03475 or CDV25_RS09655

2. Gamma-Glutamylcysteine Synthetase, EC 6.3.2.2
   ATP + L-cysteine + L-glutamate -> ADP + gamma-L-Glutamyl-L-cysteine + proton + hydrogenphosphate  (cytoplasm)

3. Glutathione Synthetase, EC 6.3.2.3
   ATP + gamma-L-Glutamyl-L-cysteine + Glycine -> ADP + Reduced glutathione + proton + hydrogenphosphate  (cytoplasm)
   Genes: CDV25_RS00875

Subsystem: Glutathione metabolism